A KEGG organism pathway
Organism: Pseudomonas asturiensis (Prokaryotes > Bacteria > other Gammaproteobacteria > Pseudomonas)
Projected from a reference pathway through KEGG orthologs, so not all of it need apply to this organism.

Reactions:
* Feruloyl-CoA => 4-Hydroxy-3-methoxyphenyl-beta-hydroxypropanoyl-CoA. Feruloyl-CoA + H2O <=> 4-Hydroxy-3-methoxyphenyl-beta-hydroxypropanoyl-CoA (R05772, EC 4.1.2.61). Catalysed by feruloyl-CoA hydratase/lyase: N015_13610.
* 4-Hydroxy-3-methoxyphenyl-beta-hydroxypropanoyl-CoA <=> 4-Hydroxy-3-methoxy-benzaldehyde + Acetyl-CoA (R05773, EC 4.1.2.61). Catalysed by feruloyl-CoA hydratase/lyase: N015_13610.

This pathway is Biosynthesis of various alkaloids - Pseudomonas asturiensis.
KEGG pathway past00996
Class: Metabolism > Biosynthesis of other secondary metabolites
